Organism: Anaerosphaera multitolerans. Proteins placed by automatic annotation (unreviewed entries).

Sub-pathway: L-arginine from L-ornithine and carbamoyl phosphate
Step 2 of 3: argininosuccinate synthase (EC 6.3.4.5). Genes: argG (EF514_05780, A0A437S7K7)
  L-citrulline + L-aspartate + ATP = 2-(N(omega)-L-arginino)succinate + AMP + diphosphate + H(+) [RHEA:10932]
Step 3 of 3: argininosuccinate lyase (EC 4.3.2.1). Genes: argH (EF514_05785, A0A437S7B8)
  2-(N(omega)-L-arginino)succinate = fumarate + L-arginine [RHEA:24020]

Sub-pathway: N(2)-acetyl-L-ornithine from L-glutamate
Step 2 of 4: acetylglutamate kinase (EC 2.7.2.8). Genes: argB (EF514_06890, A0A437S623)
  N-acetyl-L-glutamate + ATP = N-acetyl-L-glutamyl 5-phosphate + ADP [RHEA:14629]
Step 3 of 4: N-acetyl-gamma-glutamyl-phosphate reductase (EC 1.2.1.38). Genes: argC (EF514_06895, A0A437S6B4)
  N-acetyl-L-glutamate 5-semialdehyde + phosphate + NADP(+) = N-acetyl-L-glutamyl 5-phosphate + NADPH + H(+) [RHEA:21588]
Step 4 of 4: acetylornithine transaminase (EC 2.6.1.11). Genes: argD (EF514_06885, A0A437S650)
  N(2)-acetyl-L-ornithine + 2-oxoglutarate = N-acetyl-L-glutamate 5-semialdehyde + L-glutamate [RHEA:18049]

Pathway: L-arginine biosynthesis (amino-acid biosynthesis) in Anaerosphaera multitolerans.
